A KEGG organism pathway
Organism: Porifericola rhodea (Prokaryotes > Bacteria > Bacteroidota > Porifericola)
Genes are placed on KEGG's reference pathway by orthology. The organism may not use every step.

Reactions
- 5-Fluoromuconolactone => 2-Maleylacetate. 5-Fluoromuconolactone + H2O <=> 2-Maleylacetate + Hydrofluoric acid (R08120, EC 3.1.1.45). Catalysed by carboxymethylenebutenolidase: PZB74_13630.
- 4-Fluoromuconolactone => 2-Maleylacetate. 4-Fluoromuconolactone + H2O <=> 2-Maleylacetate + Hydrofluoric acid (R08121, EC 3.1.1.45). Catalysed by carboxymethylenebutenolidase: PZB74_13630.

The pathway described above: Fluorobenzoate degradation - Porifericola rhodea
KEGG pathway prho00364
Class: Metabolism > Xenobiotics biodegradation and metabolism
